Biosynthesis of unsaturated fatty acids - Nocardia mangyaensis
KEGG pathway nsl01040
Organism: Nocardia mangyaensis (Prokaryotes > Bacteria > Actinomycetota > Nocardia)
Genes are placed on KEGG's reference pathway by orthology. The organism may not use every step.
Class: Metabolism > Lipid metabolism

## Reactions
- (6Z,9Z,12Z,15Z,18Z,21Z)-Tetracosahexaenoyl-CoA => (2E,6Z,9Z,12Z,15Z,18Z,21Z)-Tetracosaheptaenoyl-CoA. (6Z,9Z,12Z,15Z,18Z,21Z)-Tetracosahexaenoyl-CoA + Oxygen <=> (2E,6Z,9Z,12Z,15Z,18Z,21Z)-Tetracosaheptaenoyl-CoA + Hydrogen peroxide (R07934, EC 1.3.3.6). Catalysed by acyl-CoA oxidase: BOX37_15340, BOX37_28235.
- (6Z,9Z,12Z,15Z,18Z)-Tetracosapentaenoyl-CoA => (2E,6Z,9Z,12Z,15Z,18Z)-Tetracosahexaenoyl-CoA. (6Z,9Z,12Z,15Z,18Z)-Tetracosapentaenoyl-CoA + Oxygen <=> (2E,6Z,9Z,12Z,15Z,18Z)-Tetracosahexaenoyl-CoA + Hydrogen peroxide (R07950, EC 1.3.3.6). Catalysed by acyl-CoA oxidase: BOX37_15340, BOX37_28235.
- Palmitoyl-CoA => Hexadecanoic acid. Palmitoyl-CoA + H2O <=> CoA + Hexadecanoic acid (R01274, EC 3.1.2.20). Catalysed by acyl-CoA thioesterase II: BOX37_09625, BOX37_18460, BOX37_19735.
- Octadecanoyl-[acyl-carrier protein] => Oleoyl-[acyl-carrier protein]. Octadecanoyl-[acyl-carrier protein] + 2 Reduced ferredoxin + Oxygen + 2 H+ <=> Oleoyl-[acyl-carrier protein] + 2 Oxidized ferredoxin + 2 H2O (R03370, EC 1.14.19.2). Catalysed by acyl-[acyl-carrier protein] desaturase: BOX37_02860, BOX37_04880, BOX37_05405, BOX37_10570, BOX37_25790.
- Stearoyl-CoA => Oleoyl-CoA. Stearoyl-CoA + 2 Ferrocytochrome b5 + Oxygen + 2 H+ <=> Oleoyl-CoA + 2 Ferricytochrome b5 + 2 H2O (R02222, EC 1.14.19.1). Catalysed by stearoyl-CoA desaturase (Delta-9 desaturase): BOX37_10940.
- Links Stearoyl-CoA and Oleoyl-CoA. Stearoyl-CoA + NADPH + H+ + Oxygen <=> Oleoyl-CoA + NADP+ + 2 H2O (R12048, EC 1.14.19.-). Catalysed by NADPH-dependent stearoyl-CoA 9-desaturase: BOX37_05585, BOX37_06250, BOX37_24555, BOX37_24560; stearoyl-CoA 9-desaturase NADPH oxidoreductase: BOX37_06245, BOX37_24550.
- Palmitoyl-CoA => Palmitoleoyl-CoA. Palmitoyl-CoA + 2 Ferrocytochrome b5 + Oxygen + 2 H+ <=> Palmitoleoyl-CoA + 2 Ferricytochrome b5 + 2 H2O (R12173, EC 1.14.19.1). Catalysed by stearoyl-CoA desaturase (Delta-9 desaturase): BOX37_10940.
